A KEGG organism pathway
Organism: Methanocaldococcus sp. FS406-22 (Prokaryotes > Archaea > Methanobacteriota > Methanocaldococcus)
Derived from the reference map by orthology, which does not show that the pathway is active here.
Only part of this genome's gene assignments is listed here.

[Genes]
- MFS40622_0786: AAA family ATPase, CDC48 subfamily [K13525]
- MFS40622_1540: heat shock protein Hsp20 [K13993]

The pathway described above: Protein processing in endoplasmic reticulum - Methanocaldococcus sp. FS406-22
KEGG pathway mfs04141
Class: Genetic Information Processing > Folding, sorting and degradation
